Organism: Homo sapiens
Evidence: text mining, prediction, high-throughput screens or automatic expansion of pathway diagrams; not curated as such by hand

Text-mined or predicted regulation:
1. Transcription factors without a cited paper, each regulates transcription of [this gene product]: EGR1 [PAZAR, DoRothEA confidence D]

Intercellular roles and location: adhesion, cell surface, ecm, intracellular, plasma membrane

Target: SPACA4
Identifier: Q8TDM5
Protein name: Sperm acrosome membrane-associated protein 4